MapMan bin: Cell wall organisation > cutin and suberin > biosynthesis regulation > regulatory protein (CFL)
Species: Brachypodium distachyon
Database: MapMan bin assignment (PLAZA 5.0)
Identifier: 21.9.3.2
Parent bin: Cell wall organisation > cutin and suberin > biosynthesis regulation

Genes assigned to this bin (1):
- LOC100833093 (cell wall protein IFF6)
